Nucleotide metabolism > pyrimidines > de novo biosynthesis > aspartate transcarbamoylase
Aegilops tauschii, MapMan bin assignment (PLAZA 5.0)

Identifier: 6.2.1.2
Parent bin: Nucleotide metabolism > pyrimidines > de novo biosynthesis

Genes assigned to this bin (1):
- AET5Gv20316400
